A KEGG organism pathway
Organism: Thauera humireducens Piv1 (Prokaryotes > Bacteria > Betaproteobacteria > Thauera)
Projected from a reference pathway through KEGG orthologs, so not all of it need apply to this organism.

Reactions
* Malonyl-CoA + Acyl-carrier protein => Malonyl-[acyl-carrier protein]. Malonyl-CoA + Acyl-carrier protein <=> CoA + Malonyl-[acyl-carrier protein] (R01626, EC 2.3.1.39). Catalysed by [acyl-carrier-protein] S-malonyltransferase: fabD (C4PIVTH_3962).
* Apo-[acyl-carrier protein] => Acyl-carrier protein. CoA + Apo-[acyl-carrier protein] <=> Adenosine 3',5'-bisphosphate + Acyl-carrier protein (R01625, EC 2.7.8.7). Catalysed by holo-[acyl-carrier protein] synthase: acpS (C4PIVTH_3942).

Other genes on the map
* C4PIVTH_0393: Acyl carrier protein [K02078]
* acpP (C4PIVTH_3960): acyl carrier protein [K02078]

This pathway is Mycolic acid biosynthesis - Thauera humireducens Piv1.
KEGG pathway thau00074
Class: Metabolism > Lipid metabolism
